Pathway: O-Antigen nucleotide sugar biosynthesis - Solidesulfovibrio carbinolicus
KEGG pathway dcb00541
Organism: Solidesulfovibrio carbinolicus (Prokaryotes > Bacteria > Thermodesulfobacteriota > Solidesulfovibrio)
The steps and any description are KEGG's general ones. This genome's genes are matched to them by orthology.
Class: Metabolism > Glycan biosynthesis and metabolism

[ADP-LDmanHep biosynthesis, sedoheptulose-7P => ADP-LDmanHep (module M00064, complete in this genome)]
(1) Sedoheptulose 7-phosphate <=> D-glycero-beta-D-manno-Heptose 7-phosphate (R05645, EC 5.3.1.28). Catalysed by D-sedoheptulose 7-phosphate isomerase: C3Y92_16415, C3Y92_20325.
(2) D-glycero-beta-D-manno-Heptose 7-phosphate => D-glycero-beta-D-manno-Heptose 1,7-bisphosphate. ATP + D-glycero-beta-D-manno-Heptose 7-phosphate <=> ADP + D-glycero-beta-D-manno-Heptose 1,7-bisphosphate (R05646, EC 2.7.1.167). Catalysed by D-glycero-beta-D-manno-heptose-7-phosphate kinase: C3Y92_00080.
(3) D-glycero-beta-D-manno-Heptose 1,7-bisphosphate => D-glycero-beta-D-manno-Heptose 1-phosphate. D-glycero-beta-D-manno-Heptose 1,7-bisphosphate + H2O <=> D-glycero-beta-D-manno-Heptose 1-phosphate + Orthophosphate (R05647, EC 3.1.3.82). Catalysed by D-glycero-D-manno-heptose 1,7-bisphosphate phosphatase: C3Y92_00680.
(4) D-glycero-beta-D-manno-Heptose 1-phosphate => ADP-D-glycero-beta-D-manno-heptose. ATP + D-glycero-beta-D-manno-Heptose 1-phosphate <=> Diphosphate + ADP-D-glycero-beta-D-manno-heptose (R05644, EC 2.7.7.70). Catalysed by D-glycero-beta-D-manno-heptose 1-phosphate adenylyltransferase: rfaE2 (C3Y92_08840).
(5) ADP-D-glycero-beta-D-manno-heptose <=> ADP-L-glycero-beta-D-manno-heptose (R05176, EC 5.1.3.20). Catalysed by ADP-L-glycero-D-manno-heptose 6-epimerase: rfaD (C3Y92_10085).

[dTDP-L-Rha biosynthesis, Glc-1P => dTDP-L-Rha (module M00793, complete in this genome)]
(1) D-Glucose 1-phosphate => dTDP-glucose. dTTP + D-Glucose 1-phosphate <=> Diphosphate + dTDP-glucose (R02328, EC 2.7.7.24). Catalysed by glucose-1-phosphate thymidylyltransferase: rfbA (C3Y92_03070).
(2) dTDP-glucose => dTDP-4-oxo-6-deoxy-D-glucose. dTDP-glucose <=> dTDP-4-oxo-6-deoxy-D-glucose + H2O (R06513, EC 4.2.1.46). Catalysed by dTDP-glucose 4,6-dehydratase: rfbB (C3Y92_13080).
(3) dTDP-4-oxo-6-deoxy-D-glucose <=> dTDP-4-dehydro-beta-L-rhamnose (R06514, EC 5.1.3.13). Catalysed by dTDP-4-dehydrorhamnose 3,5-epimerase: rfbC (C3Y92_08210).
(4) dTDP-4-dehydro-beta-L-rhamnose => dTDP-L-rhamnose. dTDP-L-rhamnose + NADP+ <=> dTDP-4-dehydro-beta-L-rhamnose + NADPH + H+ (R02777, EC 1.1.1.133). Catalysed by dTDP-4-dehydrorhamnose reductase: rfbD (C3Y92_13085), C3Y92_20430, C3Y92_20460.

[GDP-L-Fuc biosynthesis, GDP-Man => GDP-L-Fuc (module M01016, complete in this genome)]
(1) GDP-mannose => GDP-4-dehydro-6-deoxy-D-mannose. GDP-mannose <=> GDP-4-dehydro-6-deoxy-D-mannose + H2O (R00888, EC 4.2.1.47). Catalysed by GDPmannose 4,6-dehydratase: gmd (C3Y92_12405), C3Y92_12410.
(2) GDP-4-dehydro-6-deoxy-D-mannose => GDP-L-fucose. GDP-L-fucose + NADP+ <=> GDP-4-dehydro-6-deoxy-D-mannose + NADPH + H+ (R05692, EC 1.1.1.271). Catalysed by GDP-L-fucose synthase: C3Y92_03185.

[GDP-DDmanHep biosynthesis, sedoheptulose-7P => GDP-DDmanHep (module M01028, partly present)]
(1) Sedoheptulose 7-phosphate <=> D-glycero-alpha-D-manno-Heptose 7-phosphate (R09769, EC 5.3.1.28). Catalysed by D-sedoheptulose 7-phosphate isomerase: C3Y92_16415, C3Y92_20325.
(2) D-glycero-alpha-D-manno-Heptose 7-phosphate => D-glycero-alpha-D-manno-Heptose 1,7-bisphosphate. Reaction R09770. No gene is listed for this step.
(3) D-glycero-alpha-D-manno-Heptose 1,7-bisphosphate => D-glycero-alpha-D-manno-Heptose 1-phosphate. D-glycero-alpha-D-manno-Heptose 1,7-bisphosphate + H2O <=> D-glycero-alpha-D-manno-Heptose 1-phosphate + Orthophosphate (R09771, EC 3.1.3.83). Catalysed by D-glycero-D-manno-heptose 1,7-bisphosphate phosphatase: C3Y92_00680.
(4) D-glycero-alpha-D-manno-Heptose 1-phosphate => GDP-D-glycero-alpha-D-manno-heptose. Reaction R09772. No gene is listed for this step.

[UDP-GalNAcA biosynthesis, UDP-GlcNAc => UDP-GalNAcA (module M01036, partly present)]
(1) UDP-N-acetyl-alpha-D-glucosamine => UDP-N-acetyl-2-amino-2-deoxy-D-glucuronate. UDP-N-acetyl-alpha-D-glucosamine + 2 NAD+ + H2O <=> UDP-N-acetyl-2-amino-2-deoxy-D-glucuronate + 2 NADH + 2 H+ (R00421, EC 1.1.1.136). Catalysed by UDP-N-acetyl-D-glucosamine/UDP-N-acetyl-D-galactosamine dehydrogenase: C3Y92_04080.
(2) UDP-N-acetyl-2-amino-2-deoxy-D-glucuronate <=> UDP-N-acetyl-D-galactosaminuronic acid. Reaction R08706. No gene is listed for this step.
(3) From the substrate of step 1: UDP-N-acetyl-alpha-D-glucosamine => UDP-N-acetyl-D-galactosamine. Reaction R00418. No gene is listed for this step.
(4) UDP-N-acetyl-D-galactosamine => UDP-N-acetyl-D-galactosaminuronic acid. UDP-N-acetyl-D-galactosamine + 2 NAD+ + H2O <=> UDP-N-acetyl-D-galactosaminuronic acid + 2 NADH + 2 H+ (R06894, EC 1.1.1.-). Catalysed by UDP-N-acetyl-D-glucosamine/UDP-N-acetyl-D-galactosamine dehydrogenase: C3Y92_04080.

[Further reactions]
UDP-N-acetyl-alpha-D-glucosamine => UDP-2-acetamido-2,6-dideoxy-beta-L-arabino-hexos-4-ulose. UDP-N-acetyl-alpha-D-glucosamine <=> UDP-2-acetamido-2,6-dideoxy-beta-L-arabino-hexos-4-ulose + H2O (R09697, EC 4.2.1.115). Catalysed by UDP-N-acetylglucosamine 4,6-dehydratase: pseB (C3Y92_20390).
UDP-glucose => UDP-glucuronate. UDP-glucose + H2O + 2 NAD+ <=> UDP-glucuronate + 2 NADH + 2 H+ (R00286, EC 1.1.1.22). Catalysed by UDPglucose 6-dehydrogenase: C3Y92_12650.
Pseudaminic acid => CMP-pseudaminic acid. Pseudaminic acid + CTP <=> CMP-pseudaminic acid + Diphosphate (R09843, EC 2.7.7.81). Catalysed by pseudaminic acid cytidylyltransferase: pseF (C3Y92_09205), pseF (C3Y92_20345).
CDP-3,6-dideoxy-D-glucose <=> CDP-3,6-dideoxy-D-mannose (R04266, EC 5.1.3.10). Catalysed by CDP-paratose 2-epimerase: C3Y92_03590, C3Y92_03595.
3-Deoxy-D-manno-octulosonate 8-phosphate => 3-Deoxy-D-manno-octulosonate. 3-Deoxy-D-manno-octulosonate 8-phosphate + H2O <=> 3-Deoxy-D-manno-octulosonate + Orthophosphate (R03350, EC 3.1.3.45). Catalysed by 3-deoxy-D-manno-octulosonate 8-phosphate phosphatase (KDO 8-P phosphatase): C3Y92_11955.
D-Mannose 1-phosphate <=> GDP-mannose. GTP + D-Mannose 1-phosphate <=> Diphosphate + GDP-mannose (R00885, EC 2.7.7.13). Catalysed by mannose-1-phosphate guanylyltransferase / mannose-6-phosphate isomerase: C3Y92_08215.
D-Glucose 1-phosphate <=> UDP-glucose. UTP + D-Glucose 1-phosphate <=> Diphosphate + UDP-glucose (R00289, EC 2.7.7.9). Catalysed by UTP--glucose-1-phosphate uridylyltransferase: galU (C3Y92_11860).
N-Acetyl-alpha-D-glucosamine 1-phosphate => UDP-N-acetyl-alpha-D-glucosamine. UTP + N-Acetyl-alpha-D-glucosamine 1-phosphate <=> Diphosphate + UDP-N-acetyl-alpha-D-glucosamine (R00416, EC 2.7.7.23). Catalysed by bifunctional UDP-N-acetylglucosamine pyrophosphorylase / glucosamine-1-phosphate N-acetyltransferase: glmU (C3Y92_17995).

[Modules complete in this genome]
ADP-LDmanHep biosynthesis, sedoheptulose-7P => ADP-LDmanHep (M00064)
dTDP-L-Rha biosynthesis, Glc-1P => dTDP-L-Rha (M00793)
GDP-L-Fuc biosynthesis, GDP-Man => GDP-L-Fuc (M01016)
